Malonyl-CoA biosynthesis in Paenibacillus xylanilyticus

Class: Lipid metabolism. Proteins placed by automatic annotation (unreviewed entries).

Sub-pathway: malonyl-CoA from acetyl-CoA
Step 1 of 1: biotin carboxylase (EC 6.3.4.14). Genes: accC (HP552_11420, A0A7Y6BVT8)
  N(6)-biotinyl-L-lysyl-[protein] + hydrogencarbonate + ATP = N(6)-carboxybiotinyl-L-lysyl-[protein] + ADP + phosphate + H(+) [RHEA:13501]
Step 1 of 1: acetyl-CoA carboxytransferase (EC 2.1.3.15). Genes: accD (HP552_33550, A0A7Y6C4Y5), accA (HP552_33555, A0A7Y6C5W5)
  N(6)-carboxybiotinyl-L-lysyl-[protein] + acetyl-CoA = N(6)-biotinyl-L-lysyl-[protein] + malonyl-CoA [RHEA:54728]
